A KEGG organism pathway
Organism: Streptomyces griseoaurantiacus (Prokaryotes > Bacteria > Actinomycetota > Streptomyces)
Derived from the reference map by orthology, which does not show that the pathway is active here.
Only part of this genome's gene assignments is listed here.

[Genes]
* rplA (V9K83_13280): large subunit ribosomal protein L1 [K02863]
* rplJ (V9K83_13270): large subunit ribosomal protein L10 [K02864]
* rplK (V9K83_13285): large subunit ribosomal protein L11 [K02867]
* rplN (V9K83_13120): large subunit ribosomal protein L14 [K02874]
* rplO (V9K83_13075): large subunit ribosomal protein L15 [K02876]
* rplP (V9K83_13135): large subunit ribosomal protein L16 [K02878]
* rplQ (V9K83_13030): large subunit ribosomal protein L17 [K02879]
* rplR (V9K83_13090): large subunit ribosomal protein L18 [K02881]
* rplT (V9K83_26640): large subunit ribosomal protein L20 [K02887]
* rplU (V9K83_22185): large subunit ribosomal protein L21 [K02888]
* rplV (V9K83_13145): large subunit ribosomal protein L22 [K02890]
* rplW (V9K83_13160): large subunit ribosomal protein L23 [K02892]
* rplX (V9K83_13115): large subunit ribosomal protein L24 [K02895]
* V9K83_19570: 50S ribosomal protein L25/general stress protein Ctc [K02897]
* rpmA (V9K83_22190): large subunit ribosomal protein L27 [K02899]
* rpmB (V9K83_08740): large subunit ribosomal protein L28 [K02902]
* rpmB (V9K83_30990): large subunit ribosomal protein L28 [K02902]
* rpmC (V9K83_13130): large subunit ribosomal protein L29 [K02904]
* rplC (V9K83_13170): large subunit ribosomal protein L3 [K02906]
* rpmD (V9K83_13080): large subunit ribosomal protein L30 [K02907]
* V9K83_30980: type B 50S ribosomal protein L31 [K02909]
* rpmF (V9K83_08695): large subunit ribosomal protein L32 [K02911]
* rpmF (V9K83_30965): large subunit ribosomal protein L32 [K02911]
* rpmG (V9K83_13340): large subunit ribosomal protein L33 [K02913]
* rpmG (V9K83_30505): large subunit ribosomal protein L33 [K02913]
* rpmG (V9K83_30985): large subunit ribosomal protein L33 [K02913]
* rpmH (V9K83_16385): large subunit ribosomal protein L34 [K02914]
* rpmI (V9K83_26635): large subunit ribosomal protein L35 [K02916]
* rpmJ (V9K83_13050): large subunit ribosomal protein L36 [K02919]
* rplE (V9K83_13110): large subunit ribosomal protein L5 [K02931]
* rplL (V9K83_13265): large subunit ribosomal protein L7/L12 [K02935]
* rplI (V9K83_16530): large subunit ribosomal protein L9 [K02939]
* rpsA (V9K83_24940): small subunit ribosomal protein S1 [K02945]
* rpsK (V9K83_13040): small subunit ribosomal protein S11 [K02948]
* rpsL (V9K83_13245): small subunit ribosomal protein S12 [K02950]
* rpsM (V9K83_13045): small subunit ribosomal protein S13 [K02952]
* rpsO (V9K83_08155): small subunit ribosomal protein S15 [K02956]
* rpsP (V9K83_08600): small subunit ribosomal protein S16 [K02959]
* rpsQ (V9K83_13125): small subunit ribosomal protein S17 [K02961]
* rpsR (V9K83_16525): small subunit ribosomal protein S18 [K02963]
* rpsR (V9K83_30970): small subunit ribosomal protein S18 [K02963]
* rpsS (V9K83_13150): small subunit ribosomal protein S19 [K02965]
* rpsB (V9K83_08515): small subunit ribosomal protein S2 [K02967]
* rpsC (V9K83_13140): small subunit ribosomal protein S3 [K02982]
* rpsD (V9K83_27150): small subunit ribosomal protein S4 [K02986]
* rpsE (V9K83_13085): small subunit ribosomal protein S5 [K02988]
* rpsF (V9K83_16515): small subunit ribosomal protein S6 [K02990]
* rpsG (V9K83_13240): small subunit ribosomal protein S7 [K02992]
* rpsH (V9K83_13100): small subunit ribosomal protein S8 [K02994]
* rpsI (V9K83_13010): small subunit ribosomal protein S9 [K02996]

This pathway is Ribosome - Streptomyces griseoaurantiacus.
KEGG pathway sgrs03010
Class: Genetic Information Processing > Translation
